MapMan bin: Vesicle trafficking > endocytic trafficking > Retromer-mediated protein recycling > BLOC-1 regulatory complex
Species: Arabidopsis thaliana
Database: MapMan bin assignment (PLAZA 5.0)
Identifier: 22.4.2.4
Parent bin: Vesicle trafficking > endocytic trafficking > Retromer-mediated protein recycling
Child terms with annotated genes: Vesicle trafficking > endocytic trafficking > Retromer-mediated protein recycling > BLOC-1 regulatory complex > component BLOS1 (1); Vesicle trafficking > endocytic trafficking > Retromer-mediated protein recycling > BLOC-1 regulatory complex > component BLOS2 (1)

Vesicle trafficking > endocytic trafficking > Retromer-mediated protein recycling > BLOC-1 regulatory complex > component BLOS1 (1):
BLOS1

Vesicle trafficking > endocytic trafficking > Retromer-mediated protein recycling > BLOC-1 regulatory complex > component BLOS2 (1):
BLOS2
